M569_04392 targets
Genlisea aurea, PlantRegMap

Method: promoter scan with the factor's binding motif, no further support

Genes with the motif in their promoter (1253):
M569_00011, M569_00041, M569_00076, M569_00096, M569_00117, M569_00144, M569_00157, M569_00158, M569_00161, M569_00169, M569_00180, M569_00191, M569_00198, M569_00217, M569_00234, M569_00235, M569_00236, M569_00237, M569_00244, M569_00246, M569_00249, M569_00251, M569_00255, M569_00274, M569_00276,
M569_00284, M569_00287, M569_00319, M569_00320, M569_00344, M569_00346, M569_00353, M569_00354, M569_00358, M569_00367, M569_00373, M569_00381, M569_00403, M569_00448, M569_00465, M569_00488, M569_00491, M569_00495, M569_00496, M569_00573, M569_00581, M569_00582, M569_00586, M569_00590, M569_00592,
M569_00618, M569_00641, M569_00643, M569_00654, M569_00660, M569_00669, M569_00698, M569_00705, M569_00718, M569_00722, M569_00734, M569_00750, M569_00770, M569_00777, M569_00782, M569_00825, M569_00835, M569_00868, M569_00876, M569_00877, M569_00880, M569_00882, M569_00887, M569_00888, M569_00890,
M569_00895, M569_00896, M569_00902, M569_00916, M569_00964, M569_00984, M569_00991, M569_00992, M569_01024, M569_01052, M569_01067, M569_01068, M569_01090, M569_01102, M569_01105, M569_01115, M569_01128, M569_01130, M569_01137, M569_01146, M569_01161, M569_01186, M569_01214, M569_01225, M569_01320,
M569_01324, M569_01326, M569_01327, M569_01335, M569_01344, M569_01347, M569_01348, M569_01352, M569_01359, M569_01379, M569_01390, M569_01402, M569_01418, M569_01446, M569_01461, M569_01465, M569_01469, M569_01471, M569_01473, M569_01485, M569_01508, M569_01510, M569_01512, M569_01514, M569_01522,
M569_01524, M569_01544, M569_01554, M569_01565, M569_01566, M569_01572, M569_01617, M569_01618, M569_01626, M569_01634, M569_01655, M569_01684, M569_01690, M569_01709, M569_01722, M569_01723, M569_01728, M569_01750, M569_01774, M569_01817, M569_01831, M569_01834, M569_01857, M569_01878, M569_01882,
M569_01911, M569_01940, M569_01945, M569_01963, M569_01982, M569_02022, M569_02032, M569_02038, M569_02041, M569_02056, M569_02059, M569_02075, M569_02090, M569_02107, M569_02133, M569_02148, M569_02166, M569_02179, M569_02188, M569_02190, M569_02210, M569_02215, M569_02218, M569_02233, M569_02236,
M569_02244, M569_02280, M569_02283, M569_02300, M569_02368, M569_02376, M569_02379, M569_02394, M569_02395, M569_02396, M569_02398, M569_02402, M569_02448, M569_02452, M569_02465, M569_02475, M569_02478, M569_02479, M569_02487, M569_02497, M569_02527, M569_02535, M569_02536, M569_02586, M569_02611,
M569_02624, M569_02646, M569_02649, M569_02654, M569_02662, M569_02683, M569_02685, M569_02713, M569_02733, M569_02762, M569_02770, M569_02773, M569_02777, M569_02785, M569_02790, M569_02796, M569_02799, M569_02811, M569_02824, M569_02825, M569_02872, M569_02886, M569_02892, M569_02910, M569_02918,
M569_02926, M569_02931, M569_02932, M569_02955, M569_02958, M569_02961, M569_02963, M569_02982, M569_02995, M569_03002, M569_03003, M569_03008, M569_03030, M569_03052, M569_03057, M569_03086, M569_03091, M569_03106, M569_03134, M569_03179, M569_03184, M569_03208, M569_03223, M569_03232, M569_03258,
M569_03262, M569_03301, M569_03318, M569_03319, M569_03320, M569_03328, M569_03335, M569_03355, M569_03357, M569_03392, M569_03406, M569_03416, M569_03423, M569_03440, M569_03445, M569_03454, M569_03468, M569_03486, M569_03502, M569_03522, M569_03531, M569_03552, M569_03582, M569_03605, M569_03614,
M569_03619, M569_03623, M569_03633, M569_03650, M569_03655, M569_03656, M569_03669, M569_03679, M569_03708, M569_03710, M569_03716, M569_03717, M569_03726, M569_03744, M569_03745, M569_03746, M569_03747, M569_03750, M569_03751, M569_03762, M569_03764, M569_03770, M569_03781, M569_03783, M569_03787,
M569_03809, M569_03826, M569_03827, M569_03848, M569_03875, M569_03883, M569_03885, M569_03887, M569_03893, M569_03912, M569_03927, M569_03998, M569_03999, M569_04000, M569_04003, M569_04004, M569_04011, M569_04041, M569_04054, M569_04100, M569_04114, M569_04121, M569_04124, M569_04137, M569_04198,
M569_04210, M569_04222, M569_04238, M569_04240, M569_04243, M569_04244, M569_04246, M569_04248, M569_04253, M569_04257, M569_04258, M569_04259, M569_04262, M569_04268, M569_04269, M569_04273, M569_04280, M569_04286, M569_04302, M569_04308, M569_04315, M569_04402, M569_04417, M569_04421, M569_04450,
M569_04487, M569_04498, M569_04526, M569_04527, M569_04528, M569_04533, M569_04550, M569_04554, M569_04565, M569_04589, M569_04671, M569_04687, M569_04721, M569_04722, M569_04726, M569_04746, M569_04748, M569_04761, M569_04785, M569_04788, M569_04793, M569_04798, M569_04817, M569_04847, M569_04870,
M569_04871, M569_04882, M569_04887, M569_04898, M569_04913, M569_04930, M569_04935, M569_04946, M569_04949, M569_04956, M569_04959, M569_04972, M569_04977, M569_04979, M569_05049, M569_05052, M569_05079, M569_05089, M569_05100, M569_05104, M569_05123, M569_05164, M569_05186, M569_05192, M569_05253,
M569_05254, M569_05269, M569_05291, M569_05295, M569_05296, M569_05306, M569_05308, M569_05314, M569_05317, M569_05319, M569_05323, M569_05336, M569_05337, M569_05356, M569_05367, M569_05374, M569_05379, M569_05396, M569_05405, M569_05406, M569_05428, M569_05450, M569_05471, M569_05475, M569_05481,
M569_05482, M569_05489, M569_05494, M569_05511, M569_05523, M569_05532, M569_05537, M569_05547, M569_05580, M569_05584, M569_05631, M569_05651, M569_05678, M569_05680, M569_05681, M569_05687, M569_05688, M569_05696, M569_05724, M569_05730, M569_05752, M569_05758, M569_05760, M569_05779, M569_05799,
M569_05801, M569_05805, M569_05824, M569_05850, M569_05854, M569_05862, M569_05866, M569_05872, M569_05882, M569_05887, M569_05895, M569_05900, M569_05905, M569_05923, M569_05931, M569_05943, M569_05967, M569_05973, M569_05980, M569_05996, M569_06021, M569_06056, M569_06069, M569_06082, M569_06103,
M569_06132, M569_06144, M569_06156, M569_06196, M569_06202, M569_06205, M569_06207, M569_06222, M569_06234, M569_06240, M569_06293, M569_06295, M569_06313, M569_06314, M569_06315, M569_06333, M569_06335, M569_06346, M569_06383, M569_06386, M569_06393, M569_06394, M569_06403, M569_06404, M569_06411,
M569_06448, M569_06512, M569_06514, M569_06519, M569_06539, M569_06573, M569_06589, M569_06590, M569_06595, M569_06603, M569_06626, M569_06638, M569_06642, M569_06643, M569_06644, M569_06668, M569_06679, M569_06688, M569_06698, M569_06732, M569_06745, M569_06747, M569_06764, M569_06774, M569_06781,
M569_06818, M569_06841, M569_06848, M569_06866, M569_06878, M569_06890, M569_06891, M569_06893, M569_06913, M569_06920, M569_06939, M569_06944, M569_06945, M569_06947, M569_06956, M569_06961, M569_06962, M569_07004, M569_07012, M569_07020, M569_07029, M569_07040, M569_07047, M569_07064, M569_07066,
M569_07086, M569_07106, M569_07126, M569_07137, M569_07153, M569_07161, M569_07213, M569_07232, M569_07244, M569_07245, M569_07247, M569_07250, M569_07260, M569_07261, M569_07268, M569_07272, M569_07277, M569_07299, M569_07309, M569_07323, M569_07364, M569_07449, M569_07501, M569_07526, M569_07532,
M569_07574, M569_07611, M569_07623, M569_07627, M569_07641, M569_07649, M569_07652, M569_07669, M569_07680, M569_07693, M569_07724, M569_07728, M569_07749, M569_07753, M569_07755, M569_07761, M569_07790, M569_07791, M569_07794, M569_07802, M569_07813, M569_07851, M569_07857, M569_07867, M569_07880,
M569_07916, M569_07921, M569_07932, M569_07945, M569_07947, M569_07949, M569_07953, M569_07960, M569_07963, M569_07989, M569_07990, M569_07992, M569_08015, M569_08030, M569_08031, M569_08036, M569_08043, M569_08063, M569_08081, M569_08083, M569_08088, M569_08122, M569_08125, M569_08148, M569_08186,
M569_08202, M569_08210, M569_08211, M569_08213, M569_08216, M569_08219, M569_08260, M569_08268, M569_08270, M569_08273, M569_08301, M569_08306, M569_08330, M569_08351, M569_08353, M569_08354, M569_08394, M569_08426, M569_08448, M569_08466, M569_08495, M569_08509, M569_08533, M569_08557, M569_08559,
M569_08594, M569_08638, M569_08643, M569_08646, M569_08665, M569_08685, M569_08690, M569_08710, M569_08733, M569_08759, M569_08776, M569_08807, M569_08817, M569_08839, M569_08849, M569_08854, M569_08859, M569_08869, M569_08872, M569_08873, M569_08882, M569_08934, M569_08935, M569_08949, M569_08971,
M569_08989, M569_09014, M569_09110, M569_09124, M569_09160, M569_09169, M569_09190, M569_09198, M569_09200, M569_09216, M569_09237, M569_09240, M569_09243, M569_09266, M569_09270, M569_09280, M569_09286, M569_09301, M569_09303, M569_09317, M569_09326, M569_09327, M569_09359, M569_09376, M569_09397,
M569_09425, M569_09426, M569_09435, M569_09436, M569_09438, M569_09457, M569_09458, M569_09464, M569_09486, M569_09487, M569_09507, M569_09517, M569_09519, M569_09527, M569_09535, M569_09570, M569_09603, M569_09605, M569_09623, M569_09632, M569_09634, M569_09645, M569_09655, M569_09678, M569_09679,
M569_09686, M569_09687, M569_09717, M569_09731, M569_09738, M569_09740, M569_09745, M569_09763, M569_09770, M569_09773, M569_09808, M569_09829, M569_09837, M569_09841, M569_09852, M569_09859, M569_09867, M569_09872, M569_09904, M569_09927, M569_09931, M569_10073, M569_10077, M569_10098, M569_10100,
M569_10110, M569_10111, M569_10117, M569_10118, M569_10144, M569_10171, M569_10199, M569_10225, M569_10228, M569_10252, M569_10257, M569_10261, M569_10271, M569_10284, M569_10297, M569_10303, M569_10320, M569_10322, M569_10331, M569_10357, M569_10387, M569_10422, M569_10424, M569_10429, M569_10471,
M569_10516, M569_10518, M569_10533, M569_10534, M569_10545, M569_10547, M569_10580, M569_10585, M569_10588, M569_10592, M569_10594, M569_10597, M569_10607, M569_10608, M569_10615, M569_10617, M569_10619, M569_10644, M569_10672, M569_10710, M569_10720, M569_10724, M569_10734, M569_10735, M569_10739,
M569_10742, M569_10743, M569_10762, M569_10767, M569_10771, M569_10776, M569_10777, M569_10794, M569_10795, M569_10800, M569_10826, M569_10827, M569_10856, M569_10875, M569_10884, M569_10885, M569_10900, M569_10902, M569_10928, M569_10941, M569_10947, M569_10949, M569_10959, M569_10989, M569_11015,
M569_11018, M569_11022, M569_11032, M569_11040, M569_11066, M569_11077, M569_11082, M569_11122, M569_11135, M569_11141, M569_11151, M569_11160, M569_11161, M569_11173, M569_11176, M569_11177, M569_11179, M569_11185, M569_11189, M569_11242, M569_11307, M569_11348, M569_11371, M569_11417, M569_11428,
M569_11430, M569_11459, M569_11460, M569_11461, M569_11467, M569_11478, M569_11483, M569_11493, M569_11500, M569_11512, M569_11514, M569_11537, M569_11558, M569_11599, M569_11619, M569_11647, M569_11652, M569_11663, M569_11673, M569_11679, M569_11717, M569_11726, M569_11730, M569_11736, M569_11764,
M569_11777, M569_11786, M569_11793, M569_11804, M569_11805, M569_11817, M569_11864, M569_11867, M569_11877, M569_11890, M569_11948, M569_11959, M569_11993, M569_12008, M569_12025, M569_12040, M569_12079, M569_12084, M569_12096, M569_12104, M569_12117, M569_12148, M569_12157, M569_12168, M569_12169,
M569_12174, M569_12230, M569_12232, M569_12253, M569_12272, M569_12283, M569_12284, M569_12322, M569_12329, M569_12344, M569_12410, M569_12434, M569_12435, M569_12452, M569_12455, M569_12465, M569_12504, M569_12506, M569_12530, M569_12545, M569_12572, M569_12587, M569_12617, M569_12620, M569_12621,
M569_12637, M569_12645, M569_12657, M569_12696, M569_12717, M569_12751, M569_12804, M569_12806, M569_12807, M569_12828, M569_12860, M569_12876, M569_12944, M569_12957, M569_12977, M569_12981, M569_12997, M569_12999, M569_13018, M569_13051, M569_13082, M569_13087, M569_13089, M569_13100, M569_13104,
M569_13162, M569_13181, M569_13189, M569_13197, M569_13206, M569_13209, M569_13210, M569_13212, M569_13214, M569_13216, M569_13245, M569_13246, M569_13252, M569_13263, M569_13286, M569_13357, M569_13366, M569_13372, M569_13382, M569_13386, M569_13390, M569_13395, M569_13407, M569_13417, M569_13438,
M569_13466, M569_13472, M569_13476, M569_13485, M569_13486, M569_13529, M569_13558, M569_13563, M569_13577, M569_13583, M569_13625, M569_13628, M569_13635, M569_13644, M569_13646, M569_13668, M569_13692, M569_13699, M569_13700, M569_13702, M569_13749, M569_13754, M569_13783, M569_13813, M569_13831,
M569_13836, M569_13859, M569_13869, M569_13896, M569_13902, M569_13907, M569_13942, M569_13973, M569_13974, M569_14008, M569_14080, M569_14116, M569_14128, M569_14141, M569_14148, M569_14164, M569_14167, M569_14172, M569_14175, M569_14187, M569_14198, M569_14239, M569_14241, M569_14248, M569_14275,
M569_14278, M569_14297, M569_14300, M569_14301, M569_14309, M569_14318, M569_14370, M569_14371, M569_14395, M569_14406, M569_14410, M569_14415, M569_14426, M569_14461, M569_14462, M569_14497, M569_14515, M569_14521, M569_14523, M569_14528, M569_14537, M569_14545, M569_14546, M569_14606, M569_14611,
M569_14612, M569_14629, M569_14649, M569_14651, M569_14659, M569_14674, M569_14693, M569_14719, M569_14731, M569_14764, M569_14823, M569_14829, M569_14851, M569_14867, M569_14877, M569_14880, M569_14882, M569_14912, M569_14936, M569_14938, M569_14959, M569_14964, M569_14984, M569_14990, M569_15030,
M569_15051, M569_15060, M569_15111, M569_15119, M569_15123, M569_15126, M569_15138, M569_15140, M569_15158, M569_15170, M569_15171, M569_15172, M569_15184, M569_15243, M569_15250, M569_15252, M569_15255, M569_15258, M569_15269, M569_15281, M569_15282, M569_15287, M569_15317, M569_15318, M569_15335,
M569_15339, M569_15344, M569_15378, M569_15409, M569_15425, M569_15427, M569_15484, M569_15488, M569_15492, M569_15493, M569_15549, M569_15563, M569_15565, M569_15579, M569_15581, M569_15582, M569_15607, M569_15608, M569_15610, M569_15616, M569_15623, M569_15626, M569_15644, M569_15646, M569_15652,
M569_15655, M569_15662, M569_15664, M569_15667, M569_15670, M569_15691, M569_15737, M569_15738, M569_15747, M569_15753, M569_15756, M569_15758, M569_15766, M569_15789, M569_15805, M569_15851, M569_15857, M569_15861, M569_15865, M569_15878, M569_15887, M569_15923, M569_15929, M569_15976, M569_15982,
M569_16057, M569_16059, M569_16077, M569_16082, M569_16090, M569_16101, M569_16204, M569_16210, M569_16222, M569_16238, M569_16239, M569_16246, M569_16265, M569_16277, M569_16285, M569_16286, M569_16301, M569_16314, M569_16322, M569_16325, M569_16360, M569_16399, M569_16403, M569_16409, M569_16414,
M569_16444, M569_16453, M569_16473, M569_16498, M569_16528, M569_16541, M569_16637, M569_16643, M569_16650, M569_16672, M569_16677, M569_16703, M569_16740, M569_16767, M569_16769, M569_16789, M569_16807, M569_16836, M569_16849, M569_16867, M569_16878, M569_16899, M569_16929, M569_16936, M569_16937,
M569_16948, M569_16966, M569_17011, M569_17020, M569_17026, M569_17028, M569_17039, M569_17045, M569_17060, M569_17071, M569_17073, M569_17079, M569_17089, M569_17092, M569_17097, M569_17119, M569_17126, M569_17140, M569_17143, M569_17147, M569_17148, M569_17160, M569_17164, M569_17165, M569_17166,
M569_17186, M569_17192, M569_17193, M569_17200, M569_17204, M569_17221, M569_17255, M569_17270, M569_17298, M569_17325, M569_17343, M569_17348, M569_17354, M569_17362, M569_17363, M569_17364, M569_17390, M569_17405, M569_17424, M569_17477, M569_17488, M569_17497, M569_17539, M569_17561, M569_17579,
M569_17627, M569_17680, M569_17727
